Organism: Fusarium poae. Proteins placed by automatic annotation (unreviewed entries).

Sub-pathway: 2-oxobutanoate from L-threonine
Step 1 of 1: threonine ammonia-lyase (EC 4.3.1.19). Genes: FPOA_00295 (A0A1B8B0T7)
  L-threonine = 2-oxobutanoate + NH4(+) [RHEA:22108]

Sub-pathway: L-isoleucine from 2-oxobutanoate
Step 1 of 4: acetolactate synthase (EC 2.2.1.6). Genes: FPOA_01122 (A0A1B8B384)
  2 pyruvate + H(+) = (2S)-2-acetolactate + CO2 [RHEA:25249]
Step 2 of 4: ketol-acid reductoisomerase (NADP(+)) (EC 1.1.1.86); ketol-acid reductoisomerase [NAD(P)(+)] (EC 1.1.1.383). Genes: FPOA_03042 (A0A1B8B8P5)
  (2R)-2,3-dihydroxy-3-methylbutanoate + NADP(+) = (2S)-2-acetolactate + NADPH + H(+) [RHEA:22068]
  (2R,3R)-2,3-dihydroxy-3-methylpentanoate + NADP(+) = (S)-2-ethyl-2-hydroxy-3-oxobutanoate + NADPH + H(+) [RHEA:13493]
Step 3 of 4: dihydroxy-acid dehydratase (EC 4.2.1.9). Genes: FPOA_02094 (A0A1B8B600)
  (2R)-2,3-dihydroxy-3-methylbutanoate = 3-methyl-2-oxobutanoate + H2O [RHEA:24809]
  (2R,3R)-2,3-dihydroxy-3-methylpentanoate = (S)-3-methyl-2-oxopentanoate + H2O [RHEA:27694]
Step 3 of 4: dihydroxy-acid dehydratase (EC 4.2.1.9). Genes: FPOA_02710 (A0A1B8B7S4)
  (2R,3R)-2,3-dihydroxy-3-methylpentanoate = (S)-3-methyl-2-oxopentanoate + H2O [RHEA:27694]
  (2R)-2,3-dihydroxy-3-methylbutanoate = 3-methyl-2-oxobutanoate + H2O [RHEA:24809]

Not placed at a step:
Other members. Genes: FPOA_08416 (A0A1B8ANE5)

Pathway: L-isoleucine biosynthesis (amino-acid biosynthesis) in Fusarium poae.
